Pathway: Carbapenem biosynthesis - Mangrovimonas cancribranchiae
KEGG pathway mcaa00332
Organism: Mangrovimonas cancribranchiae (Prokaryotes > Bacteria > Bacteroidota > Mangrovimonas)
Genes are placed on KEGG's reference pathway by orthology. The organism may not use every step.
Only part of this genome's gene assignments is listed here.
Class: Metabolism > Biosynthesis of other secondary metabolites

Carbapenems are broad-spectrum beta-lactam antibiotics, which are often considered as the antibiotics of last resort. A naturally occurring carbapenem, thienamycin, was first discovered in Streptomyces cattleya. This diagram shows how a simple carbapenem, carbapenem-3-carboxylate, is synthesized from malonyl-CoA and pyrroline-5-carboxylate. For structurally complex carbapenems, such as thienamycin, olivanic acid, epi-thienamycin and carbapenems of the OA-6129 group, uncertainty remains about the mechanism and timing for the inversion of the C-5 carbapenam bridgehead, the desaturation of the C-2/C-3 bond and the attachment of the C-2 and C-6 side chains.

Reactions
L-Glutamate => L-Glutamyl 5-phosphate. ATP + L-Glutamate <=> ADP + L-Glutamyl 5-phosphate (R00239, EC 2.7.2.11). Catalysed by glutamate 5-kinase: proB (R3L15_01635).
